Organism: Nicotiana tabacum
Source: PlantRegMap (part 2 of 2)

Genes with the motif in their promoter, continued:
LOC107797387, LOC107797399, LOC107797406, LOC107797452, LOC107797519, LOC107797523, LOC107797546, LOC107797578, LOC107797590, LOC107797600, LOC107797607, LOC107797643, LOC107797663, LOC107797756, LOC107797782, LOC107797786, LOC107797817, LOC107797838, LOC107797884, LOC107797910, LOC107797942, LOC107797952, LOC107797983, LOC107797998, LOC107798038,
LOC107798067, LOC107798098, LOC107798133, LOC107798141, LOC107798175, LOC107798202, LOC107798230, LOC107798241, LOC107798249, LOC107798275, LOC107798277, LOC107798368, LOC107798375, LOC107798423, LOC107798444, LOC107798460, LOC107798462, LOC107798466, LOC107798497, LOC107798498, LOC107798531, LOC107798565, LOC107798566, LOC107798604, LOC107798615,
LOC107798623, LOC107798625, LOC107798648, LOC107798667, LOC107798715, LOC107798739, LOC107798769, LOC107798813, LOC107798848, LOC107798869, LOC107798870, LOC107798910, LOC107799016, LOC107799019, LOC107799034, LOC107799041, LOC107799075, LOC107799102, LOC107799108, LOC107799138, LOC107799165, LOC107799180, LOC107799184, LOC107799215, LOC107799227,
LOC107799238, LOC107799283, LOC107799292, LOC107799301, LOC107799321, LOC107799336, LOC107799338, LOC107799340, LOC107799383, LOC107799405, LOC107799406, LOC107799407, LOC107799411, LOC107799450, LOC107799455, LOC107799467, LOC107799493, LOC107799545, LOC107799574, LOC107799581, LOC107799587, LOC107799588, LOC107799593, LOC107799611, LOC107799621,
LOC107799636, LOC107799660, LOC107799705, LOC107799712, LOC107799721, LOC107799758, LOC107799760, LOC107799782, LOC107799786, LOC107799819, LOC107799923, LOC107799935, LOC107799942, LOC107799968, LOC107800027, LOC107800030, LOC107800196, LOC107800206, LOC107800211, LOC107800284, LOC107800286, LOC107800307, LOC107800366, LOC107800371, LOC107800372,
LOC107800407, LOC107800417, LOC107800418, LOC107800463, LOC107800466, LOC107800497, LOC107800510, LOC107800523, LOC107800527, LOC107800544, LOC107800555, LOC107800563, LOC107800609, LOC107800617, LOC107800623, LOC107800642, LOC107800664, LOC107800694, LOC107800709, LOC107800753, LOC107800775, LOC107800820, LOC107800839, LOC107800844, LOC107800866,
LOC107800891, LOC107800922, LOC107800971, LOC107800974, LOC107800990, LOC107801051, LOC107801079, LOC107801086, LOC107801133, LOC107801151, LOC107801162, LOC107801166, LOC107801172, LOC107801173, LOC107801178, LOC107801205, LOC107801221, LOC107801236, LOC107801276, LOC107801281, LOC107801291, LOC107801306, LOC107801342, LOC107801350, LOC107801352,
LOC107801402, LOC107801421, LOC107801442, LOC107801529, LOC107801535, LOC107801578, LOC107801587, LOC107801592, LOC107801604, LOC107801618, LOC107801624, LOC107801634, LOC107801642, LOC107801658, LOC107801664, LOC107801678, LOC107801714, LOC107801790, LOC107801802, LOC107801803, LOC107801824, LOC107801854, LOC107801866, LOC107801888, LOC107801896,
LOC107801900, LOC107801910, LOC107801923, LOC107801955, LOC107801963, LOC107802003, LOC107802006, LOC107802031, LOC107802056, LOC107802063, LOC107802104, LOC107802108, LOC107802154, LOC107802177, LOC107802178, LOC107802187, LOC107802210, LOC107802227, LOC107802257, LOC107802291, LOC107802298, LOC107802313, LOC107802346, LOC107802357, LOC107802370,
LOC107802395, LOC107802445, LOC107802458, LOC107802519, LOC107802520, LOC107802577, LOC107802579, LOC107802651, LOC107802660, LOC107802690, LOC107802715, LOC107802732, LOC107802742, LOC107802754, LOC107802772, LOC107802819, LOC107802848, LOC107802904, LOC107802907, LOC107802922, LOC107802932, LOC107803100, LOC107803135, LOC107803154, LOC107803166,
LOC107803179, LOC107803192, LOC107803198, LOC107803215, LOC107803260, LOC107803282, LOC107803291, LOC107803304, LOC107803321, LOC107803342, LOC107803346, LOC107803415, LOC107803458, LOC107803462, LOC107803494, LOC107803530, LOC107803544, LOC107803566, LOC107803569, LOC107803578, LOC107803583, LOC107803600, LOC107803604, LOC107803635, LOC107803637,
LOC107803644, LOC107803673, LOC107803743, LOC107803745, LOC107803811, LOC107803819, LOC107803833, LOC107803868, LOC107803893, LOC107803941, LOC107803947, LOC107803979, LOC107803994, LOC107803996, LOC107803998, LOC107804076, LOC107804094, LOC107804104, LOC107804130, LOC107804183, LOC107804193, LOC107804218, LOC107804219, LOC107804248, LOC107804299,
LOC107804332, LOC107804341, LOC107804363, LOC107804374, LOC107804424, LOC107804428, LOC107804433, LOC107804452, LOC107804479, LOC107804496, LOC107804529, LOC107804561, LOC107804647, LOC107804658, LOC107804684, LOC107804722, LOC107804736, LOC107804744, LOC107804762, LOC107804767, LOC107804789, LOC107804801, LOC107804807, LOC107804833, LOC107804887,
LOC107804923, LOC107804940, LOC107804981, LOC107805134, LOC107805143, LOC107805206, LOC107805240, LOC107805252, LOC107805278, LOC107805298, LOC107805304, LOC107805326, LOC107805364, LOC107805376, LOC107805385, LOC107805450, LOC107805456, LOC107805459, LOC107805488, LOC107805494, LOC107805507, LOC107805554, LOC107805559, LOC107805569, LOC107805576,
LOC107805578, LOC107805606, LOC107805621, LOC107805665, LOC107805714, LOC107805732, LOC107805744, LOC107805745, LOC107805796, LOC107805802, LOC107805862, LOC107805881, LOC107805888, LOC107805941, LOC107805956, LOC107805971, LOC107805994, LOC107806075, LOC107806088, LOC107806138, LOC107806141, LOC107806151, LOC107806168, LOC107806173, LOC107806178,
LOC107806185, LOC107806221, LOC107806261, LOC107806289, LOC107806312, LOC107806364, LOC107806371, LOC107806373, LOC107806401, LOC107806404, LOC107806415, LOC107806462, LOC107806465, LOC107806478, LOC107806529, LOC107806547, LOC107806566, LOC107806572, LOC107806576, LOC107806616, LOC107806630, LOC107806631, LOC107806668, LOC107806709, LOC107806712,
LOC107806745, LOC107806774, LOC107806781, LOC107806830, LOC107806837, LOC107806843, LOC107806904, LOC107806955, LOC107806959, LOC107806965, LOC107806974, LOC107806983, LOC107806988, LOC107806989, LOC107807058, LOC107807066, LOC107807102, LOC107807124, LOC107807212, LOC107807251, LOC107807261, LOC107807267, LOC107807281, LOC107807288, LOC107807316,
LOC107807318, LOC107807354, LOC107807368, LOC107807379, LOC107807401, LOC107807414, LOC107807439, LOC107807495, LOC107807517, LOC107807527, LOC107807532, LOC107807546, LOC107807555, LOC107807588, LOC107807619, LOC107807626, LOC107807632, LOC107807639, LOC107807649, LOC107807709, LOC107807735, LOC107807775, LOC107807811, LOC107807838, LOC107807849,
LOC107807850, LOC107807870, LOC107807871, LOC107807901, LOC107807942, LOC107807964, LOC107807984, LOC107808021, LOC107808036, LOC107808040, LOC107808052, LOC107808060, LOC107808078, LOC107808091, LOC107808099, LOC107808128, LOC107808178, LOC107808182, LOC107808186, LOC107808191, LOC107808199, LOC107808234, LOC107808256, LOC107808291, LOC107808332,
LOC107808339, LOC107808366, LOC107808398, LOC107808406, LOC107808408, LOC107808546, LOC107808553, LOC107808559, LOC107808574, LOC107808600, LOC107808606, LOC107808638, LOC107808660, LOC107808662, LOC107808669, LOC107808676, LOC107808689, LOC107808709, LOC107808745, LOC107808790, LOC107808797, LOC107808798, LOC107808802, LOC107808830, LOC107808833,
LOC107808834, LOC107808877, LOC107808902, LOC107808917, LOC107808955, LOC107808991, LOC107809035, LOC107809041, LOC107809044, LOC107809057, LOC107809073, LOC107809098, LOC107809100, LOC107809141, LOC107809187, LOC107809200, LOC107809213, LOC107809227, LOC107809236, LOC107809250, LOC107809260, LOC107809301, LOC107809303, LOC107809304, LOC107809312,
LOC107809376, LOC107809383, LOC107809391, LOC107809500, LOC107809527, LOC107809536, LOC107809542, LOC107809587, LOC107809596, LOC107809650, LOC107809667, LOC107809704, LOC107809736, LOC107809753, LOC107809760, LOC107809779, LOC107809833, LOC107809874, LOC107809914, LOC107809916, LOC107809936, LOC107809939, LOC107809946, LOC107809969, LOC107809970,
LOC107809977, LOC107810019, LOC107810020, LOC107810039, LOC107810046, LOC107810056, LOC107810103, LOC107810147, LOC107810155, LOC107810191, LOC107810194, LOC107810213, LOC107810228, LOC107810270, LOC107810282, LOC107810287, LOC107810297, LOC107810316, LOC107810317, LOC107810322, LOC107810330, LOC107810339, LOC107810345, LOC107810352, LOC107810371,
LOC107810420, LOC107810449, LOC107810467, LOC107810475, LOC107810509, LOC107810520, LOC107810540, LOC107810569, LOC107810571, LOC107810580, LOC107810672, LOC107810675, LOC107810726, LOC107810742, LOC107810808, LOC107810852, LOC107810879, LOC107810917, LOC107810924, LOC107810925, LOC107810933, LOC107810939, LOC107810949, LOC107810989, LOC107810994,
LOC107810999, LOC107811005, LOC107811017, LOC107811050, LOC107811057, LOC107811065, LOC107811073, LOC107811124, LOC107811133, LOC107811147, LOC107811154, LOC107811170, LOC107811183, LOC107811194, LOC107811248, LOC107811277, LOC107811292, LOC107811335, LOC107811338, LOC107811347, LOC107811392, LOC107811396, LOC107811426, LOC107811470, LOC107811472,
LOC107811490, LOC107811505, LOC107811555, LOC107811561, LOC107811587, LOC107811613, LOC107811656, LOC107811696, LOC107811714, LOC107811733, LOC107811734, LOC107811744, LOC107811760, LOC107811766, LOC107811799, LOC107811809, LOC107811824, LOC107811838, LOC107811842, LOC107811873, LOC107811891, LOC107811924, LOC107811939, LOC107811958, LOC107811989,
LOC107812011, LOC107812014, LOC107812024, LOC107812103, LOC107812155, LOC107812273, LOC107812283, LOC107812299, LOC107812305, LOC107812317, LOC107812321, LOC107812335, LOC107812338, LOC107812359, LOC107812373, LOC107812384, LOC107812390, LOC107812394, LOC107812443, LOC107812476, LOC107812555, LOC107812561, LOC107812566, LOC107812668, LOC107812698,
LOC107812735, LOC107812756, LOC107812764, LOC107812771, LOC107812781, LOC107812787, LOC107812788, LOC107812808, LOC107812834, LOC107812836, LOC107812880, LOC107812900, LOC107812940, LOC107813014, LOC107813036, LOC107813103, LOC107813113, LOC107813172, LOC107813176, LOC107813182, LOC107813220, LOC107813230, LOC107813243, LOC107813281, LOC107813294,
LOC107813318, LOC107813344, LOC107813349, LOC107813359, LOC107813389, LOC107813415, LOC107813417, LOC107813472, LOC107813478, LOC107813479, LOC107813518, LOC107813565, LOC107813586, LOC107813611, LOC107813705, LOC107813732, LOC107813760, LOC107813774, LOC107813791, LOC107813815, LOC107813840, LOC107813852, LOC107813864, LOC107813882, LOC107813883,
LOC107813886, LOC107813912, LOC107813922, LOC107813932, LOC107813944, LOC107813975, LOC107813988, LOC107814006, LOC107814036, LOC107814073, LOC107814102, LOC107814107, LOC107814112, LOC107814153, LOC107814159, LOC107814175, LOC107814187, LOC107814241, LOC107814287, LOC107814294, LOC107814302, LOC107814336, LOC107814353, LOC107814389, LOC107814457,
LOC107814460, LOC107814476, LOC107814494, LOC107814500, LOC107814541, LOC107814553, LOC107814584, LOC107814595, LOC107814603, LOC107814624, LOC107814626, LOC107814634, LOC107814719, LOC107814730, LOC107814745, LOC107814789, LOC107814800, LOC107814847, LOC107814853, LOC107814870, LOC107814882, LOC107814887, LOC107814899, LOC107814910, LOC107814913,
LOC107814975, LOC107815015, LOC107815016, LOC107815028, LOC107815061, LOC107815105, LOC107815110, LOC107815129, LOC107815146, LOC107815164, LOC107815175, LOC107815181, LOC107815196, LOC107815208, LOC107815267, LOC107815304, LOC107815346, LOC107815358, LOC107815363, LOC107815375, LOC107815397, LOC107815404, LOC107815416, LOC107815419, LOC107815434,
LOC107815437, LOC107815446, LOC107815457, LOC107815459, LOC107815463, LOC107815468, LOC107815487, LOC107815488, LOC107815501, LOC107815507, LOC107815539, LOC107815543, LOC107815583, LOC107815592, LOC107815597, LOC107815623, LOC107815637, LOC107815641, LOC107815645, LOC107815661, LOC107815719, LOC107815720, LOC107815724, LOC107815751, LOC107815772,
LOC107815788, LOC107815797, LOC107815802, LOC107815807, LOC107815814, LOC107815824, LOC107815835, LOC107815841, LOC107815862, LOC107815922, LOC107815926, LOC107815932, LOC107815939, LOC107815963, LOC107815996, LOC107816040, LOC107816049, LOC107816098, LOC107816143, LOC107816152, LOC107816193, LOC107816204, LOC107816234, LOC107816291, LOC107816376,
LOC107816385, LOC107816402, LOC107816412, LOC107816434, LOC107816435, LOC107816442, LOC107816446, LOC107816485, LOC107816492, LOC107816524, LOC107816528, LOC107816535, LOC107816572, LOC107816585, LOC107816640, LOC107816670, LOC107816679, LOC107816695, LOC107816699, LOC107816714, LOC107816726, LOC107816762, LOC107816920, LOC107816935, LOC107816941,
LOC107816956, LOC107817005, LOC107817012, LOC107817029, LOC107817103, LOC107817135, LOC107817147, LOC107817175, LOC107817185, LOC107817202, LOC107817203, LOC107817214, LOC107817235, LOC107817250, LOC107817278, LOC107817304, LOC107817334, LOC107817360, LOC107817386, LOC107817420, LOC107817431, LOC107817443, LOC107817505, LOC107817535, LOC107817560,
LOC107817602, LOC107817607, LOC107817629, LOC107817637, LOC107817640, LOC107817641, LOC107817698, LOC107817728, LOC107817732, LOC107817744, LOC107817749, LOC107817756, LOC107817773, LOC107817794, LOC107817815, LOC107817846, LOC107817873, LOC107817876, LOC107817898, LOC107817915, LOC107817929, LOC107817931, LOC107817943, LOC107817966, LOC107817971,
LOC107817988, LOC107817995, LOC107818013, LOC107818029, LOC107818031, LOC107818068, LOC107818081, LOC107818090, LOC107818091, LOC107818103, LOC107818142, LOC107818169, LOC107818188, LOC107818192, LOC107818202, LOC107818225, LOC107818278, LOC107818279, LOC107818280, LOC107818284, LOC107818301, LOC107818337, LOC107818348, LOC107818382, LOC107818383,
LOC107818389, LOC107818400, LOC107818425, LOC107818447, LOC107818449, LOC107818454, LOC107818514, LOC107818526, LOC107818556, LOC107818583, LOC107818588, LOC107818590, LOC107818592, LOC107818614, LOC107818672, LOC107818677, LOC107818678, LOC107818717, LOC107818750, LOC107818791, LOC107818799, LOC107818805, LOC107818816, LOC107818869, LOC107818879,
LOC107818889, LOC107818936, LOC107818975, LOC107818999, LOC107819000, LOC107819017, LOC107819035, LOC107819052, LOC107819057, LOC107819073, LOC107819093, LOC107819096, LOC107819111, LOC107819131, LOC107819135, LOC107819140, LOC107819146, LOC107819156, LOC107819186, LOC107819194, LOC107819224, LOC107819252, LOC107819347, LOC107819402, LOC107819406,
LOC107819420, LOC107819450, LOC107819451, LOC107819459, LOC107819518, LOC107819520, LOC107819521, LOC107819529, LOC107819545, LOC107819571, LOC107819594, LOC107819599, LOC107819617, LOC107819620, LOC107819624, LOC107819639, LOC107819645, LOC107819716, LOC107819723, LOC107819735, LOC107819743, LOC107819753, LOC107819757, LOC107819770, LOC107819796,
LOC107819830, LOC107819845, LOC107819882, LOC107819903, LOC107819922, LOC107819926, LOC107819930, LOC107819953, LOC107819975, LOC107819982, LOC107819987, LOC107820007, LOC107820017, LOC107820031, LOC107820049, LOC107820056, LOC107820074, LOC107820077, LOC107820085, LOC107820099, LOC107820132, LOC107820137, LOC107820139, LOC107820149, LOC107820151,
LOC107820156, LOC107820164, LOC107820190, LOC107820191, LOC107820207, LOC107820220, LOC107820232, LOC107820242, LOC107820252, LOC107820259, LOC107820303, LOC107820323, LOC107820340, LOC107820346, LOC107820352, LOC107820370, LOC107820378, LOC107820392, LOC107820396, LOC107820474, LOC107820497, LOC107820511, LOC107820524, LOC107820532, LOC107820552,
LOC107820564, LOC107820595, LOC107820598, LOC107820611, LOC107820634, LOC107820646, LOC107820653, LOC107820669, LOC107820696, LOC107820700, LOC107820709, LOC107820711, LOC107820719, LOC107820734, LOC107820739, LOC107820775, LOC107820786, LOC107820794, LOC107820800, LOC107820859, LOC107820914, LOC107820927, LOC107820931, LOC107820964, LOC107820965,
LOC107821013, LOC107821017, LOC107821083, LOC107821154, LOC107821187, LOC107821191, LOC107821218, LOC107821246, LOC107821247, LOC107821266, LOC107821321, LOC107821326, LOC107821339, LOC107821371, LOC107821376, LOC107821406, LOC107821408, LOC107821421, LOC107821433, LOC107821442, LOC107821466, LOC107821531, LOC107821571, LOC107821602, LOC107821673,
LOC107821691, LOC107821744, LOC107821751, LOC107821773, LOC107821849, LOC107821855, LOC107821869, LOC107821896, LOC107821920, LOC107821936, LOC107821964, LOC107821985, LOC107822012, LOC107822051, LOC107822121, LOC107822128, LOC107822154, LOC107822177, LOC107822182, LOC107822215, LOC107822216, LOC107822236, LOC107822271, LOC107822273, LOC107822314,
LOC107822321, LOC107822327, LOC107822369, LOC107822436, LOC107822441, LOC107822442, LOC107822486, LOC107822515, LOC107822518, LOC107822558, LOC107822656, LOC107822671, LOC107822692, LOC107822694, LOC107822731, LOC107822753, LOC107822772, LOC107822800, LOC107822810, LOC107822817, LOC107822821, LOC107822832, LOC107822848, LOC107822878, LOC107822887,
LOC107822890, LOC107822894, LOC107822896, LOC107822906, LOC107822920, LOC107822945, LOC107822963, LOC107822993, LOC107822997, LOC107823090, LOC107823158, LOC107823168, LOC107823219, LOC107823258, LOC107823264, LOC107823281, LOC107823285, LOC107823300, LOC107823333, LOC107823350, LOC107823376, LOC107823408, LOC107823416, LOC107823469, LOC107823488,
LOC107823511, LOC107823513, LOC107823531, LOC107823561, LOC107823591, LOC107823609, LOC107823625, LOC107823643, LOC107823656, LOC107823665, LOC107823701, LOC107823708, LOC107823812, LOC107823858, LOC107823869, LOC107823921, LOC107823963, LOC107823968, LOC107823975, LOC107823996, LOC107823997, LOC107824007, LOC107824013, LOC107824078, LOC107824134,
LOC107824137, LOC107824143, LOC107824165, LOC107824182, LOC107824209, LOC107824246, LOC107824258, LOC107824273, LOC107824274, LOC107824307, LOC107824309, LOC107824319, LOC107824325, LOC107824395, LOC107824415, LOC107824454, LOC107824477, LOC107824479, LOC107824483, LOC107824488, LOC107824489, LOC107824492, LOC107824537, LOC107824567, LOC107824585,
LOC107824605, LOC107824619, LOC107824623, LOC107824651, LOC107824653, LOC107824657, LOC107824681, LOC107824721, LOC107824740, LOC107824744, LOC107824748, LOC107824778, LOC107824804, LOC107824814, LOC107824821, LOC107824844, LOC107824884, LOC107824910, LOC107824913, LOC107824914, LOC107824975, LOC107824990, LOC107825019, LOC107825025, LOC107825036,
LOC107825086, LOC107825100, LOC107825107, LOC107825116, LOC107825153, LOC107825159, LOC107825181, LOC107825196, LOC107825227, LOC107825239, LOC107825246, LOC107825253, LOC107825283, LOC107825287, LOC107825310, LOC107825325, LOC107825353, LOC107825356, LOC107825372, LOC107825417, LOC107825431, LOC107825441, LOC107825453, LOC107825493, LOC107825524,
LOC107825526, LOC107825539, LOC107825543, LOC107825547, LOC107825565, LOC107825573, LOC107825577, LOC107825585, LOC107825588, LOC107825592, LOC107825608, LOC107825670, LOC107825681, LOC107825686, LOC107825703, LOC107825715, LOC107825718, LOC107825724, LOC107825739, LOC107825756, LOC107825788, LOC107825812, LOC107825823, LOC107825880, LOC107825912,
LOC107825995, LOC107826038, LOC107826073, LOC107826086, LOC107826095, LOC107826111, LOC107826130, LOC107826147, LOC107826151, LOC107826152, LOC107826201, LOC107826219, LOC107826225, LOC107826254, LOC107826257, LOC107826261, LOC107826285, LOC107826293, LOC107826294, LOC107826314, LOC107826327, LOC107826374, LOC107826382, LOC107826397, LOC107826415,
LOC107826423, LOC107826436, LOC107826484, LOC107826505, LOC107826528, LOC107826530, LOC107826554, LOC107826628, LOC107826634, LOC107826644, LOC107826655, LOC107826692, LOC107826702, LOC107826768, LOC107826784, LOC107826801, LOC107826807, LOC107826821, LOC107826823, LOC107826824, LOC107826825, LOC107826841, LOC107826844, LOC107826845, LOC107826868,
LOC107826887, LOC107826957, LOC107826965, LOC107826970, LOC107826973, LOC107827017, LOC107827019, LOC107827072, LOC107827077, LOC107827104, LOC107827129, LOC107827146, LOC107827156, LOC107827177, LOC107827178, LOC107827202, LOC107827221, LOC107827227, LOC107827229, LOC107827230, LOC107827318, LOC107827326, LOC107827338, LOC107827346, LOC107827358,
LOC107827367, LOC107827368, LOC107827377, LOC107827394, LOC107827420, LOC107827422, LOC107827442, LOC107827506, LOC107827512, LOC107827516, LOC107827526, LOC107827564, LOC107827566, LOC107827574, LOC107827596, LOC107827602, LOC107827656, LOC107827688, LOC107827691, LOC107827706, LOC107827730, LOC107827738, LOC107827759, LOC107827769, LOC107827778,
LOC107827792, LOC107827806, LOC107827824, LOC107827826, LOC107827837, LOC107827849, LOC107827868, LOC107827875, LOC107827886, LOC107827962, LOC107828009, LOC107828040, LOC107828046, LOC107828053, LOC107828066, LOC107828085, LOC107828109, LOC107828143, LOC107828147, LOC107828198, LOC107828224, LOC107828227, LOC107828228, LOC107828232, LOC107828251,
LOC107828303, LOC107828323, LOC107828344, LOC107828366, LOC107828377, LOC107828379, LOC107828416, LOC107828419, LOC107828425, LOC107828433, LOC107828443, LOC107828447, LOC107828454, LOC107828478, LOC107828486, LOC107828506, LOC107828508, LOC107828509, LOC107828519, LOC107828566, LOC107828589, LOC107828601, LOC107828647, LOC107828652, LOC107828706,
LOC107828753, LOC107828859, LOC107828861, LOC107828868, LOC107828876, LOC107828898, LOC107828919, LOC107828948, LOC107828959, LOC107828971, LOC107828975, LOC107829009, LOC107829043, LOC107829046, LOC107829082, LOC107829115, LOC107829132, LOC107829144, LOC107829179, LOC107829228, LOC107829247, LOC107829254, LOC107829287, LOC107829288, LOC107829297,
LOC107829301, LOC107829319, LOC107829347, LOC107829355, LOC107829357, LOC107829368, LOC107829389, LOC107829391, LOC107829411, LOC107829414, LOC107829450, LOC107829475, LOC107829479, LOC107829540, LOC107829564, LOC107829567, LOC107829614, LOC107829618, LOC107829647, LOC107829650, LOC107829658, LOC107829693, LOC107829708, LOC107829714, LOC107829717,
LOC107829780, LOC107829807, LOC107829861, LOC107829874, LOC107829882, LOC107829890, LOC107829897, LOC107829911, LOC107829935, LOC107829964, LOC107829977, LOC107830036, LOC107830047, LOC107830048, LOC107830061, LOC107830065, LOC107830096, LOC107830126, LOC107830185, LOC107830228, LOC107830230, LOC107830247, LOC107830258, LOC107830334, LOC107830395,
LOC107830435, LOC107830483, LOC107830558, LOC107830566, LOC107830597, LOC107830600, LOC107830654, LOC107830687, LOC107830696, LOC107830697, LOC107830704, LOC107830728, LOC107830740, LOC107830796, LOC107830798, LOC107830835, LOC107830882, LOC107830927, LOC107830967, LOC107830984, LOC107830998, LOC107831041, LOC107831071, LOC107831084, LOC107831104,
LOC107831139, LOC107831152, LOC107831169, LOC107831171, LOC107831206, LOC107831234, LOC107831236, LOC107831257, LOC107831301, LOC107831349, LOC107831385, LOC107831386, LOC107831399, LOC107831415, LOC107831442, LOC107831443, LOC107831444, LOC107831449, LOC107831450, LOC107831473, LOC107831482, LOC107831522, LOC107831534, LOC107831591, LOC107831607,
LOC107831615, LOC107831643, LOC107831645, LOC107831646, LOC107831665, LOC107831730, LOC107831733, LOC107831746, LOC107831747, LOC107831764, LOC107831774, LOC107831788, LOC107831798, LOC107831838, LOC107831852, LOC107831885, LOC107831896, LOC107831903, LOC107831906, LOC107831907, LOC107831920, LOC107831943, LOC107831948, LOC107831960, LOC107831976,
LOC107831982, LOC107832006, LOC107832010, LOC107832017, LOC107832031, LOC107832039, LOC107832078, LOC107832112, LOC107832140, LOC107832151, LOC107832155, LOC107832195, LOC107832203, LOC107832215, LOC107832242, LOC107832303, LOC107832334, LOC107832344, LOC107832370, LOC107832405, LOC107832408, LOC107832416, LOC107832425, LOC107832476, LOC107832482,
LOC107832488, LOC107832493, LOC107832500, LOC107832509, LOC107832524, LOC107832534, LOC107832544, LOC107832570, LOC107832574, LOC107832589, LOC107832632, LOC107832648, LOC107832677, LOC107832697, LOC107832749, LOC107832758, LOC107832761, LOC107832765, LOC107832793, LOC107832817, LOC107832840, LOC107832846, LOC107832850, nad4, NitaCp072,
NitaCp098, orf112b, orf112c, orf121c, orf306, rrn18, TRNAA-AGC, TRNAC-GCA, TRNAD-GUC, TRNAE-CUC, TRNAF-GAA, TRNAG-CCC, TRNAG-GCC, TRNAI-AAU, TRNAK-CUU, TRNAK-UUU, TRNAL-CAA, TRNAL-UAA, TRNAM-CAU, TRNAN-GUU, TRNAQ-UUG, TRNAR-ACG, TRNAR-CCG, TRNAR-CCU, TRNAR-UCU,
TRNAS-AGA, TRNAS-GCU, TRNAS-UGA, TRNASTOP-UCA, TRNAT-AGU, TRNAT-CGU, TRNAV-AAC, TRNAV-CAC, TRNAY-GUA

Regulon: LOC107775566 targets
